Organism: Paenibacillus rigui. Proteins placed by automatic annotation (unreviewed entries).

Member: acyl phosphate:glycerol-3-phosphate acyltransferase (EC 2.3.1.275). Genes: plsY (CF651_03045, A0A229UXR3)
  an acyl phosphate + sn-glycerol 3-phosphate = a 1-acyl-sn-glycero-3-phosphate + phosphate [RHEA:34075]
Member: phosphate acyltransferase (EC 2.3.1.274). Genes: plsX (CF651_19190, A0A229UML8)
  a fatty acyl-[ACP] + phosphate = an acyl phosphate + holo-[ACP] [RHEA:42292]

Pathway: phospholipid metabolism (lipid metabolism) in Paenibacillus rigui.
